Pathway: Fructose and mannose metabolism - Corynebacterium aurimucosum
KEGG pathway car00051
Organism: Corynebacterium aurimucosum (Prokaryotes > Bacteria > Actinomycetota > Corynebacterium)
Derived from the reference map by orthology, which does not show that the pathway is active here.
Class: Metabolism > Carbohydrate metabolism

## GDP-Man biosynthesis, Fru-6P => GDP-Man (module M01000, complete in this genome)
1. D-Fructose 6-phosphate <=> D-Mannose 6-phosphate. D-Mannose 6-phosphate <=> D-Fructose 6-phosphate (R00772, EC 5.3.1.8). Catalysed by mannose-6-phosphate isomerase: manA (cauri_0670).
2. D-Mannose 6-phosphate <=> D-Mannose 1-phosphate (R01818, EC 5.4.2.8). Catalysed by phosphomannomutase: pmmA (cauri_0663), pmmB (cauri_1880).
3. D-Mannose 1-phosphate => GDP-mannose. GTP + D-Mannose 1-phosphate <=> Diphosphate + GDP-mannose (R00885, EC 2.7.7.13). Catalysed by mannose-1-phosphate guanylyltransferase: cauri_0659.

## Further reactions
D-Fructose => D-Fructose 6-phosphate. ATP + D-Fructose <=> ADP + D-Fructose 6-phosphate (R00760, EC 2.7.1.4). Catalysed by fructokinase: cscK (cauri_0401).
D-Fructose 6-phosphate => D-Fructose 1,6-bisphosphate. ATP + D-Fructose 6-phosphate <=> ADP + D-Fructose 1,6-bisphosphate (R00756, EC 2.7.1.11). Catalysed by ATP-dependent phosphofructokinase / diphosphate-dependent phosphofructokinase: pfkA (cauri_1116).
D-Fructose 1,6-bisphosphate => D-Fructose 6-phosphate. D-Fructose 1,6-bisphosphate + H2O <=> D-Fructose 6-phosphate + Orthophosphate (R00762, EC 3.1.3.11). Catalysed by fructose-1,6-bisphosphatase II: pfkB (cauri_0938).
D-Fructose 6-phosphate <=> D-Fructose 1,6-bisphosphate. Diphosphate + D-Fructose 6-phosphate <=> Orthophosphate + D-Fructose 1,6-bisphosphate (R00764, EC 2.7.1.90). Catalysed by ATP-dependent phosphofructokinase / diphosphate-dependent phosphofructokinase: pfkA.
D-Fructose 1,6-bisphosphate <=> D-Glyceraldehyde 3-phosphate. D-Fructose 1,6-bisphosphate <=> Glycerone phosphate + D-Glyceraldehyde 3-phosphate (R01068, EC 4.1.2.13). Catalysed by fructose-bisphosphate aldolase, class II: fda (cauri_2304).
D-Glyceraldehyde 3-phosphate <=> Glycerone phosphate (R01015, EC 5.3.1.1). Catalysed by triosephosphate isomerase (TIM): tpi (cauri_1202).
D-Fructose 1-phosphate <=> Glycerone phosphate + D-Glyceraldehyde (R02568, EC 4.1.2.13). Catalysed by fructose-bisphosphate aldolase, class II: fda.
D-Fructose 1-phosphate => D-Fructose 1,6-bisphosphate. ATP + D-Fructose 1-phosphate <=> ADP + D-Fructose 1,6-bisphosphate (R13203, EC 2.7.1.56). Catalysed by 1-phosphofructokinase: fruK (cauri_1480).
D-Fructose => D-Fructose 1-phosphate. Protein N(pi)-phospho-L-histidine + D-Fructose <=> Protein histidine + D-Fructose 1-phosphate (R03232, EC 2.7.1.202). Catalysed by fructose PTS system EIIBC or EIIC component: ptsF (cauri_1481).
D-Mannose => D-Mannose 6-phosphate. Protein N(pi)-phospho-L-histidine + D-Mannose <=> Protein histidine + D-Mannose 6-phosphate (R02630, EC 2.7.1.191). Catalysed by mannose PTS system EIIBCA component: manP (cauri_1222).
D-Allose 6-phosphate <=> D-Allulose 6-phosphate (R09030, EC 5.3.1.6). Catalysed by ribose 5-phosphate isomerase B: rpi (cauri_2030).

## Compounds on the reference map, across all species
D-Fructose 6-phosphate; D-Fructose; GDP-mannose; Glycerone phosphate; D-Glyceraldehyde 3-phosphate; D-Mannose; (S)-Lactate; L-Sorbose; alpha-D-Glucose; D-Mannose 6-phosphate; GDP-L-fucose; D-Fructose 1,6-bisphosphate; Mannitol; (S)-Lactaldehyde; Mannan; L-Rhamnose; D-Glyceraldehyde; D-Mannose 1-phosphate; D-Mannitol 1-phosphate; beta-D-Fructose 2,6-bisphosphate; D-Sorbitol; L-Rhamnulose; GDP-D-mannuronate; L-Fucose; D-Fructose 1-phosphate; Sorbitol 6-phosphate; L-Fuculose 1-phosphate; L-Rhamnulose 1-phosphate; GDP-4-dehydro-6-deoxy-D-mannose; Fructan; D-Allose; L-Fuconate; L-Fuculose; (Alginate)n; L-Rhamnonate; L-Rhamnofuranose; 1,4-beta-D-Mannan; Sorbose 1-phosphate; D-Allose 6-phosphate; GDP-6-deoxy-D-talose; L-Fucose 1-phosphate; L-Rhamnono-1,4-lactone; GDP-6-deoxy-D-mannose; beta-D-Fructose 2-phosphate; 2-Dehydro-3-deoxy-L-fuconate; 2-Dehydro-3-deoxy-L-rhamnonate; (beta-D-Mannuronate)n; Oligouronide with 4-deoxy-alpha-L-erythro-hex-4-enopyranuronosyl group; ADP-mannose; 2-(alpha-D-Mannosyl)-3-phosphoglycerate; 2-O-(alpha-D-Mannosyl)-D-glycerate; L-Fucono-1,5-lactone; D-Allulose 6-phosphate; 2,4-Diketo-3-deoxy-L-fuconate; beta-L-Fucopyranose

## Modules complete in this genome
GDP-Man biosynthesis, Fru-6P => GDP-Man (M01000)

## Related pathways
Glycolysis / Gluconeogenesis; Galactose metabolism; Amino sugar and nucleotide sugar metabolism; Pyruvate metabolism
